One subsystem of EMBL GEMs Desulfobacter postgatei 2ac9, a genome-scale metabolic model of Desulfobacter postgatei 2ac9: 27 reactions and 27 genes.
The model file names no subsystems; reactions are grouped by the subsystem or pathway that their identifiers have in BiGG, VMH, KEGG or MetaCyc, so a group may be only a fragment of its pathway.

1. Calcium / sodium antiporter (1:1)
   Calcium [cytosol] + Sodium [periplasm] <-> Sodium [cytosol] + Calcium [periplasm]
   Genes: WP_004075595.1

2. Cadmium (+2) transport in via permease (no H+)
   Cadmium [periplasm] -> Cadmium [cytosol]
   Genes: WP_004073023.1

3. Chloride transport out via proton antiport (2:1) (periplasm)
   H+ [cytosol] + 2 Chloride [periplasm] -> 2 Chloride [cytosol] + H+ [periplasm]
   Genes: WP_004073055.1

4. Cobalt II transport via ABC system periplasm I
   ATP [cytosol] + H2O [cytosol] + Co2+ [periplasm] -> ADP [cytosol] + Co2+ [cytosol] + H+ [cytosol] + Phosphate [cytosol]
   Genes: WP_004072896.1 and WP_004072897.1 and WP_004072925.1

5. Cobalt transport in via permease (no H+)
   Co2+ [periplasm] -> Co2+ [cytosol]
   Genes: WP_004073023.1

6. Copper transport in via permease (no H+)
   Cu2+ [periplasm] -> Cu2+ [cytosol]
   Genes: WP_004073023.1

7. FMNH2-dependent monooxygenase (methanesulfonate), EC 1.14.14.5
   Reduced FMN + Methanesulfonate + O2 -> Formaldehyde + FMN + H+ + H2O + Sulfite  (cytosol)

8. FMNH2-dependent monooxygenase (butanesulfonate), EC 1.14.14.5
   Butanesulfonate + Reduced FMN + O2 -> Butanal + FMN + H+ + H2O + Sulfite  (cytosol)

9. FMNH2-dependent monooxygenase (sulfoacetate)
   Reduced FMN + O2 + Sulfoacetate -> FMN + Glyoxylate + H+ + H2O + Sulfite  (cytosol)

10. Iron (II) transport via ABC system (periplasm)
   ATP [cytosol] + H2O [cytosol] + Fe2+ [periplasm] -> ADP [cytosol] + Fe2+ [cytosol] + H+ [cytosol] + Phosphate [cytosol]
   Genes: WP_004071378.1

11. Iron (II) transport in via proton symport (periplasm)
   Fe2+ [periplasm] + H+ [periplasm] -> Fe2+ [cytosol] + H+ [cytosol]
   Genes: WP_004075545.1

12. Iron (+2) transport in via permease (no H+)
   Fe2+ [periplasm] -> Fe2+ [cytosol]
   Genes: WP_004073023.1

13. Magnesium (Mg+2) ABC transporter (ubtake, periplasm), EC 3.6.3.2
   ATP [cytosol] + H2O [cytosol] + Magnesium [periplasm] -> ADP [cytosol] + H+ [cytosol] + Magnesium [cytosol] + Phosphate [cytosol]
   Genes: WP_004071956.1 or WP_004073002.1

14. Manganese transport in via permease (no H+)
   Mn2+ [periplasm] -> Mn2+ [cytosol]
   Genes: WP_004073023.1

15. Molybdate transport via ABC system (periplasm), EC 3.6.3.29
   ATP [cytosol] + H2O [cytosol] + Molybdate [periplasm] -> ADP [cytosol] + H+ [cytosol] + Molybdate [cytosol] + Phosphate [cytosol]
   Genes: WP_004071663.1 and WP_004071666.1 and WP_040016182.1

16. Sodium proton antiporter (H:NA is 1.5) (periplasm)
   2 Sodium [cytosol] + 3 H+ [periplasm] -> 3 H+ [cytosol] + 2 Sodium [periplasm]
   Genes: WP_004073431.1

17. Sodium transport out via proton antiport (cytoplasm to periplasm)
   Sodium [cytosol] + H+ [periplasm] -> H+ [cytosol] + Sodium [periplasm]
   Genes: WP_004071942.1 or WP_004072660.1

18. Ammonia reversible transport (periplasm)
   Ammonium [periplasm] <-> Ammonium [cytosol]
   Genes: WP_004071425.1 (can also be spontaneous)

19. Phosphate transport via ABC system (uptake, periplasm), EC 3.6.3.27
   ATP [cytosol] + H2O [cytosol] + Phosphate [periplasm] -> ADP [cytosol] + H+ [cytosol] + 2 Phosphate [cytosol]
   Genes: WP_004070489.1 and WP_004070490.1 and WP_004070491.1 and WP_004070492.1

20. Salmochelin S4 Fe III transport via ABC system periplasm
   ATP [cytosol] + H2O [cytosol] + Salmochelin-S4-Fe-III [periplasm] -> ADP [cytosol] + H+ [cytosol] + Phosphate [cytosol] + Salmochelin-S4-Fe-III [cytosol]

21. Salmochelin S4 Fe III reduction Fe III unloading
   Reduced riboflavin + 2 Salmochelin-S4-Fe-III -> 2 Fe2+ + 2 H+ + Riboflavin + 2 Salmochelin-S4  (cytosol)

22. Salmochelin S4 transport secretion periplasm
   H+ [periplasm] + Salmochelin-S4 [periplasm] -> H+ [cytosol] + Salmochelin-S4 [extracellular space]

23. Sulfate transport in via proton symport (periplasm to cytoplasm)
   H+ [periplasm] + Sulfate [periplasm] -> H+ [cytosol] + Sulfate [cytosol]

24. Zinc transport in via permease (no H+)
   Zinc [periplasm] -> Zinc [cytosol]
   Genes: WP_004073023.1

25. Zinc (Zn+2) transport via ABC system (periplasm), EC 3.6.3.5
   ATP [cytosol] + H2O [cytosol] + Zinc [periplasm] -> ADP [cytosol] + H+ [cytosol] + Phosphate [cytosol] + Zinc [cytosol]
   Genes: WP_004075457.1 and WP_004075458.1 and WP_004075460.1

26. Potassium transport in via proton symport (periplasm)
   H+ [periplasm] + Potassium [periplasm] -> H+ [cytosol] + Potassium [cytosol]
   Genes: WP_004072546.1 or WP_004074011.1

27. Potassium transport out via proton antiport (periplasm)
   Potassium [cytosol] + H+ [periplasm] -> H+ [cytosol] + Potassium [periplasm]
   Genes: WP_004070892.1 or WP_004071942.1

Subsystem: Inorganic Ion Transport and Metabolism